MapMan bin: External stimuli response > light > UV-A/blue light > phototropin-mediated photoperception > phototropin signalling factor (PKS)
Species: Triticum dicoccoides
Database: MapMan bin assignment (PLAZA 5.0)
Identifier: 26.1.2.2.3
Parent bin: External stimuli response > light > UV-A/blue light > phototropin-mediated photoperception

Genes assigned to this bin (3):
- LOC119287482 (protein PHYTOCHROME KINASE SUBSTRATE 1-like)
- TRIDC4AG001570
- LOC119291617 (protein BIG GRAIN 1-like)
